Bacterial secretion system - Pelagibacterium nitratireducens
KEGG pathway pnf03070
Organism: Pelagibacterium nitratireducens (Prokaryotes > Bacteria > Alphaproteobacteria > Pelagibacterium)
Projected from a reference pathway through KEGG orthologs, so not all of it need apply to this organism.
Only part of this genome's gene assignments is listed here.
Class: Environmental Information Processing > Membrane transport

Gram-negative bacteria secrete a wide range of proteins whose functions include biogenesis of organelles, such as pilli and flagella, nutrient acquisition, virulence, and efflux of drugs and other toxins. Six distinct secretion systems have been shown to mediate protein export through the inner and outer membranes of Gram-negative bacteria. These pathways are highly conserved throughout the Gram-negative bacterial species. In Gram-positive bacteria, secreted proteins are commonly translocated across the single membrane by the Sec pathway or the two-arginine (Tat) pathway.

Genes:
  secA (V6617_03280): preprotein translocase subunit SecA [K03070; EC 7.4.2.8]
  secB (V6617_00405): preprotein translocase subunit SecB [K03071]
  secE (V6617_08365): preprotein translocase subunit SecE [K03073]
  secG (V6617_10475): preprotein translocase subunit SecG [K03075]
  secY (V6617_08535): preprotein translocase subunit SecY [K03076]
  ffh (V6617_00655): signal recognition particle subunit SRP54 [K03106; EC 3.6.5.4]
  ftsY (V6617_00640): fused signal recognition particle receptor [K03110]
  tatA (V6617_09590): sec-independent protein translocase protein TatA [K03116]
  tatB (V6617_09595): sec-independent protein translocase protein TatB [K03117]
  tatC (V6617_09600): sec-independent protein translocase protein TatC [K03118]
  traG (V6617_18550): type IV secretion system protein VirD4 [K03205; EC 7.4.2.8]
  yajC (V6617_09630): preprotein translocase subunit YajC [K03210]
  yidC (V6617_16160): YidC/Oxa1 family membrane protein insertase [K03217]
  secD (V6617_09635): SecD/SecF fusion protein [K12257]
